Organism: Drosophila melanogaster

Inferred computationally, by protein orthology, from the curated human pathway; names of forms and residue numbers follow that pathway's proteins.

Steps:

Step 1. 4,4-dimethylcholesta-8(9),14,24-trien-3beta-ol is reduced to 4,4-dimethylcholesta-8(9),24-dien-3beta-ol [LBR]
Reaction: NADPH + H+ + 4,4DMCHtOL -> NADP+ + 14DMLANOL
Location: nuclear envelope
Catalyst: LBR, Delta14-sterol reductase activity (EC 1.3.1.70)
Where:
  4,4DMCHtOL = 4,4-dimethyl-5alpha-cholesta-8,14,24-trien-3beta-ol
  14DMLANOL = 14-demethyllanosterol
Evidence (PubMed): 16784888, 9878250, 12618959

Genes (1): LBR

Name of the pathway: Cholesterol biosynthesis via desmosterol (Bloch pathway)
Reactome R-DME-6807047; GO: cholesterol biosynthetic process (GO:0006695)

Part of: Cholesterol biosynthesis

Evidence (PubMed): 26114596